Valine, leucine, and isoleucine metabolism in Streptococcus infantarius subsp infantarius CJ18
Subsystem of AGORA2 Streptococcus infantarius subsp infantarius CJ18, a genome-scale metabolic model of Streptococcus infantarius subsp infantarius CJ18, version 2.01. It holds 24 reactions and 17 genes.

1. acyl-CoA dehydrogenase (Isobutiryl-CoA), EC 1.3.8.1
   2 isobutyryl-CoA(4-) + O2 => 2 2-Methylprop-2-enoyl-CoA + 2 H2O  (cytosol)
   Genes: SINF_RS05010

2. Isoleucine Transaminase, EC 2.6.1.42
   2-Oxoglutarate + L-isoleucine <=> 3-methyl-2-oxopentanoate + L-glutamate  (cytosol)
   Genes: 1069533.5.768_18.peg

3. 2-oxoisovalerate dehydrogenase (acylating; 3-methyl-2-oxopentanoate), EC 1.2.1.25
   3-methyl-2-oxopentanoate + CoA + NAD+ => 2-methylbutanoyl-CoA(4-) + CO2 + NADH  (cytosol)

4. (S)-2-methylbutanoyl-CoA:oxygen 2,3-oxidoreductase, EC 1.3.8.1
   2 2-methylbutanoyl-CoA(4-) + O2 => 2 2-methylcrotonoyl-CoA(4-) + 2 H2O  (cytosol)
   Genes: SINF_RS05010

5. Leucine Transaminase, EC 2.6.1.42, 2.6.1.6, 2.6.1.67
   2-Oxoglutarate + L-leucine <=> 4-methyl-2-oxopentanoate + L-glutamate  (cytosol)
   Genes: 1069533.5.768_18.peg

6. 2-oxoisovalerate dehydrogenase (acylating; 4-methyl-2-oxopentaoate), EC 1.2.1.25
   4-methyl-2-oxopentanoate + CoA + NAD+ <=> CO2 + Isovaleryl-CoA + NADH  (cytosol)

7. Valine Transaminase, EC 2.6.1.42, 2.6.1.6
   2-Oxoglutarate + L-valine <=> 3-methyl-2-oxobutanoate + L-glutamate  (cytosol)
   Genes: 1069533.5.768_18.peg

8. 3-methyl-2-oxobutanoate synthase, EC 2.3.3.13, 4.1.3.12
   3-Carboxy-3-hydroxy-4-methylpentanoate + CoA + H+ <=> 3-methyl-2-oxobutanoate + Acetyl-CoA + H2O  (cytosol)
   Genes: 1069533.5.609.peg

9. (2R,3S)-3-methylmalate:NAD+ oxidoreductase
   D-erythro-3-Methylmalate + NAD+ => 2-Oxobutanoate + CO2 + NADH  (cytosol)
   Genes: 1069533.5.610.peg

10. (S)-2-Aceto-2-hydroxybutanoate pyruvate-lyase (carboxylating), EC 2.2.1.6
   2-Oxobutanoate + Hydroxy ethyl Thiamin diphosphate <=> (S)-2-Aceto-2-hydroxybutanoate + Thiamine diphosphate  (cytosol)
   Genes: 1069533.5.299_6.peg or 1069533.5.300_7.peg

11. (S)-2-Aceto-2-hydroxybutanoate isomerase, EC 1.1.1.86, 5.4.99.3
   (S)-2-Aceto-2-hydroxybutanoate <=> (R)-3-Hydroxy-3-methyl-2-oxopentanoate  (cytosol)
   Genes: (SINF_RS01685 or WP_014334307.1) or (SINF_RS01685 or WP_014334307.1)

12. (R)-2,3-Dihydroxy-3-methylpentanoate:NADP+ oxidoreductase, EC 1.1.1.86
   (R)-2,3-Dihydroxy-3-methylpentanoate + NADP+ <=> (R)-3-Hydroxy-3-methyl-2-oxopentanoate + H+ + NADPH  (cytosol)
   Genes: (SINF_RS01685 or WP_014334307.1) or (SINF_RS01685 or WP_014334307.1)

13. ketol-acid reductoisomerase (2-Acetolactate), EC 1.1.1.86
   (S)-2-Aceto-2-hydroxybutanoate + H+ + NADPH <=> (R)-2,3-Dihydroxy-3-methylpentanoate + NADP+  (cytosol)
   Genes: 1069533.5.301.peg

14. pyruvatethiamin diphosphate acetaldehydetransferase, EC 2.2.1.6
   H+ + Pyruvate + Thiamine diphosphate => CO2 + Hydroxy ethyl Thiamin diphosphate  (cytosol)
   Genes: ((ilvN [WP_006530987.1] or SINF_RS01680) and SINF_RS01675) or SINF_RS03605 or WP_014334530.1

15. 2-Acetolactate pyruvate-lyase (carboxylating), EC 2.2.1.6
   (S)-2-Acetolactate + Thiamine diphosphate <=> Hydroxy ethyl Thiamin diphosphate + Pyruvate  (cytosol)
   Genes: 1069533.5.299_6.peg or 1069533.5.300_7.peg

16. acetolactate synthase, EC 2.2.1.6
   H+ + 2 Pyruvate => (S)-2-Acetolactate + CO2  (cytosol)
   Genes: WP_014334530.1

17. (S)-2-Acetolactate isomerase, EC 5.4.99.3, 1.1.1.86
   (S)-2-Acetolactate <=> 2-Oxo-3-hydroxyisovalerate  (cytosol)
   Genes: 1069533.5.301.peg

18. ketol-acid reductoisomerase (2,3-dihydroxy-3-methylbutanoate), EC 1.1.1.86
   (R)-2,3-Dihydroxy-3-methylbutanoate + NADP+ <=> 2-Oxo-3-hydroxyisovalerate + H+ + NADPH  (cytosol)
   Genes: 1069533.5.301.peg

19. ketol-acid reductoisomerase (2,3-dihydroxy-3-methylbutanoate), EC 1.1.1.86
   (R)-2,3-Dihydroxy-3-methylbutanoate + NADP+ <=> (S)-2-Acetolactate + H+ + NADPH  (cytosol)
   Genes: 1069533.5.301.peg

20. 3-isopropylmalate dehydrogenase (EC 1.1.1.85)
   3-Carboxy-2-hydroxy-4-methylpentanoate + NAD+ <=> 3-Carboxy-4-methyl-2-oxopentanoate + H+ + NADH  (cytosol)
   Genes: 1069533.5.610.peg

21. 2-Oxo-4-methyl-3-carboxypentanoate decarboxylation, EC 1.1.1.85
   3-Carboxy-4-methyl-2-oxopentanoate + H+ => 4-methyl-2-oxopentanoate + CO2  (cytosol)

22. 3-isopropylmalate dehydratase, EC 4.2.1.33
   3-Carboxy-2-hydroxy-4-methylpentanoate <=> 2-Isopropylmaleate + H2O  (cytosol)
   Genes: 1069533.5.612_15.peg or 1069533.5.613_16.peg

23. 2-isopropylmalate hydratase, EC 4.2.1.33
   2-Isopropylmaleate + H2O <=> 3-Carboxy-3-hydroxy-4-methylpentanoate  (cytosol)
   Genes: 1069533.5.612_15.peg or 1069533.5.613_16.peg

24. (2R,3S)-2-methylmalyl-CoA hydro-lyase (2-methylfumaryl-CoA-forming)
   L-erythro-3-Methylmalyl-CoA <=> H2O + H+ + Mesaconyl-CoA  (cytosol)
   Genes: WP_014334321.1

Genes: SINF_RS01685, WP_014334307.1, 1069533.5.609.peg, 1069533.5.299_6.peg, 1069533.5.300_7.peg, WP_014334530.1, ilvN, SINF_RS01680, SINF_RS01675, SINF_RS03605, SINF_RS05010, 1069533.5.301.peg, 1069533.5.768_18.peg, 1069533.5.610.peg, 1069533.5.612_15.peg, 1069533.5.613_16.peg, WP_014334321.1